Reactions with no subsystem in Capnocytophaga haemolytica CCUG 32990
Subsystem of EMBL GEMs Capnocytophaga haemolytica CCUG 32990, a genome-scale metabolic model of Capnocytophaga haemolytica CCUG 32990. It holds 9 reactions and 4 genes.

- Oxidized glutathione + 2 H2O <-> 2 Reduced glutathione + Hydrogen peroxide in the extracellular space. Glutathione peroxidase, encoded by WP_066429268.1.
- Acetoacetyl-CoA + Acetyl-CoA + H2O -> CoA + H+ + Hydroxymethylglutaryl CoA in the cytosol. Hydroxymethylglutaryl CoA synthase (ir) (EC 2.3.3.10), no gene assigned.
- 2 H+ + 2 NADPH + Hydroxymethylglutaryl CoA -> CoA + 2 NADP+ + R Mevalonate in the cytosol. Hydroxymethylglutaryl CoA reductase (ir) (EC 1.1.1.34), encoded by WP_066427713.1.
- 5-Formamido-1-(5-phospho-D-ribosyl)imidazole-4-carboxamide -> H2O + IMP in the cytosol. IMP cyclohydrolase (EC 3.5.4.10), encoded by WP_066430506.1.
- 2 Reduced glutathione + S-Sulfo-L-cysteine <-> L-Cysteine + Oxidized glutathione + H+ + Sulfite in the cytosol. SCYSSL, no gene assigned.
- L-Cysteine + O-Succinyl-L-homoserine -> H+ + Succinate + L Cystathionine in the cytosol. O succinylhomoserine lyase  L cysteine, no gene assigned.
- H2O + L Cystathionine -> 2-Oxobutanoate + L-Cysteine + Ammonium in the cytosol. Cystathionine g lyase, encoded by WP_066428666.1.
- 0.000215957 10-Formyltetrahydrofolate + 0.497466 L-Alanine + 0.000215957 S-Adenosyl-L-methionine + 0.286451 L-Arginine + 0.233442 L-Asparagine + 0.233442 L-Aspartate + 52.4155 ATP + 0.00504062 Calcium + 0.00504062 Chloride + 0.000557809 CoA + 9.68419e-05 Co2+ + 0.129292 CTP + 0.000686609 Cu2+ + 0.0886878 L-Cysteine + 0.0253397 DATP + 0.0261638 DCTP + 0.0261638 DGTP + 0.0253397 DTTP + 0.000215957 FAD + 0.00650293 Fe2+ + 0.00756142 Fe3+ + 0.254849 L-Glutamine + 0.254849 L-Glutamate + 0.59329 Glycine + 0.208303 GTP + 47.0666 H2O + 0.0917461 L-Histidine + 0.281354 L-Isoleucine + 0.189029 Potassium + 0.436303 L-Leucine + 0.332324 L-Lysine + 0.148832 L-Methionine + 0.00840103 Magnesium + 0.000215957 5,10-Methylenetetrahydrofolate + 0.000669178 Mn2+ + 9.68419e-05 Menaquinol 8 + 0.00177318 NAD+ + 0.000432883 NADP+ + 0.179414 L-Phenylalanine + 0.214074 L-Proline + 0.000215957 Pyridoxal 5'-phosphate + 0.000215957 Riboflavin + 0.208977 L-Serine + 0.004201 Sulfate + 0.000215957 5,6,7,8-Tetrahydrofolate + 0.000215957 Thiamine diphosphate + 0.245675 L-Threonine + 0.0550478 L-Tryptophan + 0.133541 L-Tyrosine + 0.0968419 Undecaprenyl-diphospho-N-acetylmuramoyl-(N-acetylglucosamine)-L-ala-D-glu-meso-2,6-diaminopimeloyl-D-ala-D-ala + 0.139553 UTP + 0.409798 L-Valine + 0.000330231 Zinc -> 52.2462 ADP + 52.2462 H+ + 52.242 Phosphate + 0.749462 Diphosphate in the cytosol. Biomass reaction, no gene assigned.
- H2O + L Cystathionine -> L-Homocysteine + Ammonium + Pyruvate in the cytosol. Cystathionine b lyase, encoded by WP_066428666.1.

Genes: WP_066428666.1, WP_066429268.1, WP_066427713.1, WP_066430506.1